# KEGG_GLUTAMATE_DEHYDROGENASE_(NADP+)

Organism: Populus trichocarpa
Source: PlantGSEA

glutamate dehydrogenase (NADP+)

Genes (1):
- Potri.001G199600
